MapMan bin: External stimuli response > virus > tobamovirus multiplication
Species: Populus trichocarpa
Database: MapMan bin assignment (PLAZA 5.0)
Identifier: 26.11.2
Parent bin: External stimuli response > virus
Child terms with annotated genes: External stimuli response > virus > tobamovirus multiplication > replication host factor (TOM1) (4); External stimuli response > virus > tobamovirus multiplication > replication host factor (TOM2A) (2); External stimuli response > virus > tobamovirus multiplication > replication host factor (TOM2B) (1); External stimuli response > virus > tobamovirus multiplication > small GTPase (ARL8) (4)

External stimuli response > virus > tobamovirus multiplication > replication host factor (TOM1) (4):
LOC7459074, LOC18111276, LOC7479067, LOC7457848

External stimuli response > virus > tobamovirus multiplication > replication host factor (TOM2A) (2):
- LOC18094204 (tobamovirus multiplication protein 2A)
- LOC18096933 (tobamovirus multiplication protein 2A)

External stimuli response > virus > tobamovirus multiplication > replication host factor (TOM2B) (1):
- LOC18094198 (tobamovirus multiplication protein 2B)

External stimuli response > virus > tobamovirus multiplication > small GTPase (ARL8) (4):
- LOC18106630 (ADP-ribosylation factor-like protein 8c)
- LOC7478746 (ADP-ribosylation factor-like protein 8a)
- LOC7478661 (ADP-ribosylation factor-like protein 8a)
- LOC7487395 (ADP-ribosylation factor-like protein 8c)
